KBase model GCF_000022305.1: Arginine and proline metabolism
Organism: [Acidovorax] ebreus TPSY
22 reactions and 17 genes.
The model file names no subsystems; reactions are grouped by the subsystem or pathway that their identifiers have in BiGG, VMH, KEGG or MetaCyc, so a group may be only a fragment of its pathway.

1. N2-Acetyl-L-ornithine:2-oxoglutarate aminotransferase (rxn01637_c0), EC 2.6.1.11
   2-Oxoglutarate + N-Acetylornithine <-> L-Glutamate + 2-Acetamido-5-oxopentanoate  (cytosol)
   Genes: DTPSY_RS12175
   KEGG R02283

2. ATP:L-glutamate 5-phosphotransferase (rxn00179_c0), EC 2.7.2.11
   ATP + L-Glutamate <-> ADP + L-Glutamyl 5-phosphate  (cytosol)
   Genes: DTPSY_RS03825
   KEGG R00239

3. L-glutamate-5-semialdehyde:NADP+ 5-oxidoreductase (phosphorylating) (rxn02373_c0), EC 1.2.1.41
   NADPH + H+ + L-Glutamyl 5-phosphate -> NADP + Phosphate + L-Glutamate5-semialdehyde  (cytosol)
   Genes: DTPSY_RS16380
   KEGG R03313

4. L-glutamate 5-semialdehyde dehydratase (spontaneous) (rxn02374_c0)
   L-Glutamate5-semialdehyde -> H2O + H+ + 1-Pyrroline-5-carboxylate  (cytosol)
   KEGG R03314

5. Proline dehydrogenase (rxn09188_c0), EC 1.5.99.8
   FAD + L-Proline <-> FADH2 + 1-Pyrroline-5-carboxylate  (cytosol)
   Genes: DTPSY_RS07155

6. L-Proline:NADP+ 5-oxidoreductase (rxn00931_c0), EC 1.5.1.2
   NADP + L-Proline <-> NADPH + 2 H+ + 1-Pyrroline-5-carboxylate  (cytosol)
   Genes: DTPSY_RS01840
   KEGG R01251

7. L-Proline:NAD+ 5-oxidoreductase (rxn00929_c0), EC 1.5.1.2
   NAD + L-Proline <-> NADH + 2 H+ + 1-Pyrroline-5-carboxylate  (cytosol)
   Genes: DTPSY_RS01840
   KEGG R01248

8. L-Glutamate 5-semialdehyde:NAD+ oxidoreductase (rxn00183_c0), EC 1.2.1.88, 1.5.1.12
   H2O + NAD + L-Glutamate5-semialdehyde -> NADH + L-Glutamate + 2 H+  (cytosol)
   Genes: DTPSY_RS07155
   KEGG R00245

9. Acetyl-CoA:L-glutamate N-acetyltransferase (rxn00192_c0), EC 2.3.1.1
   Acetyl-CoA + L-Glutamate -> CoA + H+ + N-Acetyl-L-glutamate  (cytosol)
   Genes: DTPSY_RS07670 and DTPSY_RS03755
   KEGG R00259

10. N2-Acetyl-L-ornithine:L-glutamate N-acetyltransferase (rxn01636_c0), EC 2.3.1.35
   L-Glutamate + N-Acetylornithine <-> Ornithine + N-Acetyl-L-glutamate  (cytosol)
   Genes: DTPSY_RS03755
   KEGG R02282

11. L-ornithine carboxy-lyase (putrescine-forming) (rxn00470_c0), EC 4.1.1.17
   Ornithine + H+ -> CO2 + Putrescine  (cytosol)
   Genes: DTPSY_RS11295
   KEGG R00670

12. L-ornithine ammonia-lyase (cyclizing; L-proline-forming) (rxn00471_c0), EC 4.3.1.12
   Ornithine -> NH3 + L-Proline  (cytosol)
   Genes: DTPSY_RS02930
   KEGG R00671

13. L-Proline,2-oxoglutarate:oxygen oxidoreductase (4-hydroxylating) (rxn00932_c0), EC 1.14.11.2, 1.14.11.57
   O2 + 2-Oxoglutarate + L-Proline -> CO2 + Succinate + trans-4-Hydroxy-L-proline  (cytosol)
   Genes: DTPSY_RS13260
   KEGG R01252

14. trans-4-Hydroxy-L-proline:(acceptor) oxidoreductase (rxn02359_c0), EC 1.5.-.-
   FAD + trans-4-Hydroxy-L-proline <-> FADH2 + 3-Hydroxy-L-1-pyrroline-5-carboxylate  (cytosol)
   Genes: DTPSY_RS07155
   KEGG R03295

15. N2-Acetyl-L-ornithine amidohydrolase (rxn00469_c0), EC 3.5.1.14, 3.5.1.16
   H2O + N-Acetylornithine <-> Acetate + Ornithine  (cytosol)
   Genes: DTPSY_RS05155
   KEGG R00669

16. Carbamoyl-phosphate:L-ornithine carbamoyltransferase (rxn01019_c0), EC 2.1.3.3
   Ornithine + Carbamoylphosphate -> Phosphate + H+ + Citrulline  (cytosol)
   Genes: DTPSY_RS12180
   KEGG R01398

17. ATP:N-acetyl-L-glutamate 5-phosphotransferase (rxn01917_c0), EC 2.7.2.8
   ATP + N-Acetyl-L-glutamate <-> ADP + n-acetylglutamyl-phosphate  (cytosol)
   Genes: DTPSY_RS02810
   KEGG R02649

18. N-acetyl-L-glutamate-5-semialdehyde:NADP+ 5-oxidoreductase (phosphrylating) (rxn02465_c0), EC 1.2.1.38
   NADPH + H+ + n-acetylglutamyl-phosphate -> NADP + Phosphate + 2-Acetamido-5-oxopentanoate  (cytosol)
   Genes: DTPSY_RS17005
   KEGG R03443

19. L-arginine carboxy-lyase (agmatine-forming) (rxn00405_c0), EC 4.1.1.19
   L-Arginine + H+ -> CO2 + Agmatine  (cytosol)
   Genes: DTPSY_RS11295
   KEGG R00566

20. L-Arginine amidinohydrolase (rxn00394_c0), EC 3.5.3.1
   H2O + L-Arginine -> Ornithine + Urea  (cytosol)
   Genes: DTPSY_RS01190
   KEGG R00551

21. 4-Aminobutyraldehyde:NAD+ oxidoreductase (rxn01459_c0), EC 1.2.1.3
   H2O + NADP + 4-Aminobutanal -> NADPH + 2 H+ + GABA  (cytosol)
   Genes: DTPSY_RS09875 and DTPSY_RS08510
   KEGG R01986

22. 4-aminobutanal:NAD+ 1-oxidoreductase (rxn01851_c0), EC 1.2.1.-, 1.2.1.19, 1.2.1.3
   H2O + NAD + 4-Aminobutanal -> NADH + 2 H+ + GABA  (cytosol)
   Genes: DTPSY_RS09875 and DTPSY_RS08510
   KEGG R02549